Pathway: ABC transporters - Lactiplantibacillus plantarum JDM1
KEGG pathway lpj02010
Organism: Lactiplantibacillus plantarum JDM1 (Prokaryotes > Bacteria > Bacilli > Lactiplantibacillus)
The steps and any description are KEGG's general ones. This genome's genes are matched to them by orthology.
Class: Environmental Information Processing > Membrane transport

Interactions and regulation (reference wiring, genes placed by orthology):
* Orthophosphate is linked to the complex of pstB/pstA + pstC + pstD + pstF/pstE (relation type not given).
* L-Glutamine is linked to the complex of glnQ1 + glnPH1 (relation type not given).
* Orthophosphoric monoester is linked to the complex of phnC + phnE1/phnE2 + phnD (relation type not given).
* Teichoic acid is linked to the complex of tagH + tagG (relation type not given).
* L-Aspartate/L-Glutamate/L-Glutamine is linked to the complex of glnH1 + glnM/glnP + glnQ2 (relation type not given).
* Spermidine/Putrescine is linked to the complex of potA + potB + potC + potD (relation type not given).
* Fe3+ is linked to the complex of JDM1_1472 [afuC] + JDM1_1470 [afuB] + JDM1_1471 [afuA] (relation type not given).
* L-Cystine is linked to the complex of JDM1_2571 [tcyC] + JDM1_2570 [tcyB] + JDM1_2569 [tcyA]/JDM1_2572 [tcyA] (relation type not given).
* L-Arginine/L-Lysine/L-Histidine is linked to the complex of glnPH2 + glnQ3 (relation type not given).
* Maltose/Maltodextrin is linked to msmK1/msmK2 (relation type not given).
* Betaine/Choline/L-Proline is linked to the complex of choQ/opuA + choS/opuB/opuD + choS/opuC (relation type not given).
* Galactose oligosaccharide/Cyclomaltodextrin/Maltodextrin is linked to the complex of msmK1/msmK2 + malG + malF + malE (relation type not given).
* L-Valine/L-Leucine/L-Isoleucine is linked to the complex of livE + livD + livC + livB + livA (relation type not given).
* Melibiose/Raffinose/Isomaltotriose is linked to msmK1/msmK2 (relation type not given).
* Mannitol/D-Sorbitol is linked to msmK1/msmK2 (relation type not given).
* D-Methionine is linked to the complex of JDM1_0303 [metN]/JDM1_1466 [metN]/JDM1_1967 [metN] + JDM1_0304 [metI]/JDM1_1467 [metI]/JDM1_1966 [metI] + JDM1_0302 [metQ]/JDM1_1468 [metQ]/JDM1_1965 [metQ] (relation type not given).
* Sucrose/Maltose/alpha,alpha-Trehalose is linked to msmK1/msmK2 (relation type not given).
* Aldotetraouronic acid is linked to the complex of JDM1_2912 [lplC] + JDM1_2913 [lplB] + JDM1_2911 [lplA] (relation type not given).
* Oligopeptide is linked to the complex of oppF + oppD + oppC + oppB + oppA group (oppA, JDM1_0017 [oppA], JDM1_0097 [oppA], JDM1_0185 [oppA], JDM1_0186 [oppA], JDM1_0648 [oppA], JDM1_2948 [oppA]) (relation type not given).
* Cellobiose is linked to msmK1/msmK2 (relation type not given).
* alpha-1,5-L-Arabinobiose/alpha-1,5-L-Arabinotriose/alpha-1,5-L-Arabinotetraose is linked to msmK1/msmK2 (relation type not given).
* Chitobiose is linked to msmK1/msmK2 (relation type not given).
* Manganese is linked to the complex of mtsC + mtsB + mtsA (relation type not given).
* D-Glucose/D-Mannose is linked to msmK1/msmK2 (relation type not given).
* Cobalt ion is linked to the complex of JDM1_0102 [cbiQ] + JDM1_0103 [cbiM] + JDM1_0101 [cbiO] (relation type not given).
* Nickel is linked to the complex of JDM1_0102 [cbiQ] + JDM1_0103 [cbiM] + JDM1_0101 [cbiO] (relation type not given).
* Biotin is linked to JDM1_0299 [bioY] (relation type not given).
* Biotin is linked to the complex of JDM1_0140 [ecfT]/JDM1_0201 [ecfT]/JDM1_0886 [ecfT] + JDM1_0884 [ecfA1] + JDM1_0299 [bioY] + JDM1_0885 [ecfA2] (relation type not given).
* sn-Glycerol 3-phosphate is linked to the complex of JDM1_1119 [ugpC] + JDM1_1121 [ugpE] + JDM1_1120 [ugpA] + JDM1_1122 [ugpB] (relation type not given).

Genes:
* JDM1_1471: ABC transporter, substrate binding protein [K02012]
* JDM1_1470: ABC transporter, permease protein [K02011]
* JDM1_1472: ABC transporter, ATP-binding protein [K02010; EC 7.2.2.7]
* potD (JDM1_0280): spermidine/putrescine ABC transporter, substrate binding protein [K11069]
* potC (JDM1_0281): spermidine/putrescine ABC transporter, permease protein [K11070]
* potB (JDM1_0282): spermidine/putrescine ABC transporter, permease protein [K11071]
* potA (JDM1_0283): spermidine/putrescine ABC transporter, ATP-binding protein [K11072; EC 7.6.2.11]
* choS (JDM1_0329): glycine betaine/carnitine/choline ABC transporter, substrate binding and permease protein [K05845, K05846]
* opuC (JDM1_1349): glycine betaine/carnitine/choline ABC transporter, substrate binding protein [K05845]
* opuB (JDM1_1348): glycine betaine/carnitine/choline ABC transporter, permease protein [K05846]
* opuD (JDM1_1350): glycine betaine/carnitine/choline ABC transporter, ATP-binding protein [K05846]
* choQ (JDM1_0330): glycine betaine/carnitine/choline ABC transporter, ATP-binding protein [K05847; EC 7.6.2.9]
* opuA (JDM1_1347): glycine betaine/carnitine/choline ABC transporter, ATP-binding protein [K05847; EC 7.6.2.9]
* msmK1 (JDM1_0169): multiple sugar ABC transporter, ATP-binding protein [K10112; EC 7.5.2.-]
* msmK2 (JDM1_2905): multiple sugar ABC transporter, ATP-binding protein [K10112; EC 7.5.2.-]
* malE (JDM1_0164): maltose/maltodextrin ABC transporter, substrate binding protein [K15770]
* malF (JDM1_0165): maltose/maltodextrin ABC transporter, permease protein [K15771]
* malG (JDM1_0166): maltose/maltodextrin ABC transporter, permease protein [K15772]
* JDM1_2911: sugar ABC transporter, substrate binding protein [K17318]
* JDM1_2913: sugar ABC transporter, permease protein [K17319]
* JDM1_2912: sugar ABC transporter, permease protein [K17320]
* rbsD (JDM1_2927): D-ribose pyranase [K06726; EC 5.4.99.62]
* JDM1_1122: sugar ABC transporter, substrate binding protein (putative) [K05813]
* JDM1_1120: sugar ABC transporter, permease protein (putative) [K05814]
* JDM1_1121: sugar ABC transporter, permease protein (putative) [K05815]
* JDM1_1119: sugar ABC transporter, ATP-binding protein (putative) [K05816; EC 7.6.2.10]
* pstF (JDM1_0604): phosphate ABC transporter, substrate binding protein [K02040]
* pstE (JDM1_0615): phosphate ABC transporter, substrate binding protein [K02040]
* pstD (JDM1_0616): phosphate ABC transporter, permease protein [K02037]
* pstC (JDM1_0617): phosphate ABC transporter, permease protein [K02038]
* pstB (JDM1_0618): phosphate ABC transporter, ATP-binding protein [K02036; EC 7.3.2.1]
* pstA (JDM1_0619): phosphate ABC transporter, ATP-binding protein [K02036; EC 7.3.2.1]
* phnD (JDM1_0591): phosphonates ABC transporter, substrate binding protein (putative) [K02044]
* phnE1 (JDM1_0588): phosphonates ABC transporter, permease protein [K02042]
* phnE2 (JDM1_0589): phosphonates ABC transporter, permease protein [K02042]
* phnC (JDM1_0590): phosphonates ABC transporter, ATP-binding protein [K02041; EC 7.3.2.2]
* glnPH1 (JDM1_0666): glutamine ABC transporter, substrate binding and permease protein [K10036, K10037]
* glnQ1 (JDM1_0667): glutamine ABC transporter, ATP-binding protein [K10038; EC 7.4.2.1]
* glnH1 (JDM1_0732): glutamine ABC transporter, substrate binding protein [K10039]
* glnM (JDM1_0733): glutamine ABC transporter, permease protein [K10040]
* glnP (JDM1_0734): glutamine ABC transporter, permease protein [K10040]
* glnQ2 (JDM1_0731): glutamine ABC transporter, ATP-binding protein [K10041; EC 7.4.2.1]
* JDM1_2569: amino acid ABC transporter, substrate binding protein [K02424]
* JDM1_2572: amino acid ABC transporter, substrate binding protein [K02424]
* JDM1_2570: amino acid ABC transporter, permease protein [K10009]
* JDM1_2571: amino acid ABC transporter, ATP-binding protein [K10010; EC 7.4.2.1]
* glnPH2 (JDM1_1769): glutamine ABC transporter, substrate binding and permease protein [K17077, K23059]
* glnQ3 (JDM1_1768): glutamine ABC transporter, ATP-binding protein [K23060; EC 7.4.2.1]
* livA (JDM1_2391): branched-chain amino acid ABC transporter, substrate binding protein [K01999]
* livB (JDM1_2390): branched-chain amino acid ABC transporter, permease protein [K01997]
* livC (JDM1_2389): branched-chain amino acid ABC transporter, permease protein [K01998]
* livD (JDM1_2388): branched-chain amino acid ABC transporter, ATP-binding protein [K01995]
* livE (JDM1_2387): branched-chain amino acid ABC transporter, ATP-binding protein [K01996]
* JDM1_0302: amino acid ABC transporter, substrate binding protein [K02073]
* JDM1_1468: amino acid ABC transporter, substrate binding protein [K02073]
* JDM1_1965: amino acid ABC transporter, substrate binding protein [K02073]
* JDM1_0304: conserved hypothetical protein [K02072]
* JDM1_1467: amino acid ABC transporter, permease protein [K02072]
* JDM1_1966: amino acid ABC transporter, permease protein [K02072]
* JDM1_0303: amino acid ABC transporter, ATP-binding protein [K02071]
* JDM1_1466: amino acid ABC transporter, ATP-binding protein [K02071]
* JDM1_1967: amino acid ABC transporter, ATP-binding protein [K02071]
* JDM1_0017: lipoprotein precursor, peptide binding protein OppA-like protein [K15580]
* JDM1_0097: extracellular protein, peptide binding protein OppA-like protein [K15580]
* JDM1_0185: lipoprotein precursor, peptide binding protein OppA-like protein [K15580]
* JDM1_0186: lipoprotein precursor, peptide binding protein OppA-like protein [K15580]
* JDM1_0648: lipoprotein precursor, peptide binding protein OppA-like protein [K15580]
* oppA (JDM1_1067): oligopeptide ABC transporter, substrate binding protein [K15580]
* JDM1_2948: lipoprotein precursor, peptide binding protein OppA-like protein [K15580]
* oppB (JDM1_1068): oligopeptide ABC transporter, permease protein [K15581]
* oppC (JDM1_1069): oligopeptide ABC transporter, permease protein [K15582]
* oppD (JDM1_1070): oligopeptide ABC transporter, ATP-binding protein [K15583]
* oppF (JDM1_1071): oligopeptide ABC transporter, ATP-binding protein [K10823]
* mtsA (JDM1_0906): manganese ABC transporter, substrate binding protein [K19975]
* mtsB (JDM1_0905): manganese ABC transporter, permease protein [K19976]
* mtsC (JDM1_0904): manganese ABC transporter, ATP-binding protein [K19973; EC 7.2.2.5]
* JDM1_0103: hypothetical protein [K02007]
* JDM1_0102: cobalt transport protein [K02008]
* JDM1_0101: cobalt ABC transporter, ATP-binding protein (putative) [K02006]
* JDM1_0299: integral membrane protein [K03523]
* JDM1_0140: ABC transporter, permease protein [K16785]
* JDM1_0201: ABC transporter, permease protein [K16785]
* JDM1_0886: ABC transporter, permease protein [K16785]
* JDM1_0884: cobalt transporter ATP-binding subunit [K16786; EC 7.-.-.-]
* JDM1_0885: cobalt transporter ATP-binding subunit [K16787; EC 7.-.-.-]
* tagG (JDM1_0308): teichoic acid ABC transporter, permease protein [K09692]
* tagH (JDM1_0309): teichoic acid ABC transporter, ATP-binding protein [K09693; EC 7.5.2.4]
* JDM1_0291: conserved hypothetical protein [K16919]
* JDM1_0290: ABC transporter, ATP-binding protein [K16921]
* JDM1_1650: ABC transporter, ATP-binding protein [K16921]
* JDM1_2321: ABC transporter, ATP-binding and permease protein [K18889]
* JDM1_2916: ABC transporter, ATP-binding and permease protein [K18889]
* JDM1_2917: ABC transporter, ATP-binding and permease protein [K18890]
* JDM1_2010: ABC transporter, ATP-binding and permease protein [K18104; EC 7.6.2.2]
* lmrA (JDM1_2375): multidrug ABC transporter, ATP-binding and permease protein [K18104; EC 7.6.2.2]
* JDM1_2426: ABC transporter, ATP-binding and permease protein [K18891]
* JDM1_2425: ABC transporter, ATP-binding protein [K18892]
* JDM1_1999: ABC transporter, ATP-binding and permease protein [K18887]
* JDM1_1998: ABC transporter, ATP-binding and permease protein [K18888]
* plnG (JDM1_0354): bacteriocin ABC-transporter, ATP-binding and permease protein PlnG [K20344]
* cydD (JDM1_0930): cytochrome D ABC transporter, ATP-binding and permease protein [K16012]
* cydC (JDM1_0929): cytochrome D ABC transporter, ATP-binding and permease protein [K16013]
* JDM1_0200: ABC transporter, ATP-binding protein [K18231]
